Organism: Niabella soli DSM 19437. Proteins placed by automatic annotation (unreviewed entries).

Member: glucose-6-phosphate isomerase (EC 5.3.1.9). Genes: pgi (NIASO_05445, W0F0B7)
  alpha-D-glucose 6-phosphate = beta-D-fructose 6-phosphate [RHEA:11816]
Member: triose-phosphate isomerase (EC 5.3.1.1). Genes: tpiA (NIASO_06160, W0EZ65)
  D-glyceraldehyde 3-phosphate = dihydroxyacetone phosphate [RHEA:18585]
Member: phosphoenolpyruvate carboxykinase (ATP) (EC 4.1.1.49). Genes: pckA (NIASO_07845, W0F0W3)
  oxaloacetate + ATP = phosphoenolpyruvate + ADP + CO2 [RHEA:18617]

Pathway: gluconeogenesis (carbohydrate biosynthesis) in Niabella soli DSM 19437.
